PH01001184G0160 targets
Phyllostachys heterocycla, PlantRegMap

Method: promoter motif matches that lie in conserved elements or pass the FunTFBS conservation filter

Targets with a functional binding site (FunTFBS) (12):
PH01000311G1390, PH01000032G1530, PH01001496G0430, PH01001280G0420, PH01000353G0680, PH01004624G0130, PH01000565G0230, PH01001065G0460, PH01000233G0920, PH01003388G0120, PH01000009G1940, PH01002318G0360

Targets with a motif in a conserved element (25):
PH01000117G0350, PH01000122G1270, PH01000164G0530, PH01000174G0140, PH01000293G0420, PH01000324G0060, PH01000493G0660, PH01000540G0130, PH01000570G0460, PH01000683G0690, PH01000881G0100, PH01000897G0190, PH01001002G0480, PH01001363G0310, PH01001492G0240, PH01001592G0130, PH01001610G0500, PH01002375G0240, PH01002498G0220, PH01002570G0010, PH01003028G0030, PH01003387G0130, PH01003890G0120, PH01004430G0040, PH01005298G0050
